# Biotin metabolism - Magnetospirillum gryphiswaldense MSR-1
KEGG pathway mgry00780
Organism: Magnetospirillum gryphiswaldense MSR-1 (Prokaryotes > Bacteria > Alphaproteobacteria > Magnetospirillum)
Genes are placed on KEGG's reference pathway by orthology. The organism may not use every step.
Class: Metabolism > Metabolism of cofactors and vitamins

Biotin (vitamin H or vitamin B7) is the essential cofactor of biotin-dependent carboxylases, such as pyruvate carboxylase and acetyl-CoA carboxylase. Mammals cannot synthesize biotin, while in bacteria, fungi, and plants it is synthesized from pimelate thioester through different pathways. In E. coli and many organisms, pimelate thioester is derived from malonyl-ACP. The pathway starts with the methylation to malonyl-ACP methyl ester, followed by the fatty acid chain elongation cycle to form pimeloyl-ACP methyl ester, which is then demethylated to form pimeloyl-ACP. Pimeloyl-ACP is converted to biotin through the final four steps in the biotin bicyclic ring assembly, which are conserved among biotin-producing organisms. In B. subtilis, biotin is derived from pimeloyl-ACP formed by oxidative cleavage of long-chain acyl-ACPs. Some bacteria synthesize biotin from pimeloyl-CoA derived from pimelate. Biotin is covalently attached to biotin-dependent carboxylase by biotin protein ligase, also known as holocarboxylase synthase in mammals, to form an active holocarboxylase. After degradation of the biotinylated carboxylase into biocytin, it is further degraded by biotinidase to release free biotin, which is recycled in holocarboxylase synthesis. Biotin is catabolized by beta-oxidation of the valeric acid side chain or oxidation of sulfur in the heterocyclic ring.

## Pimeloyl-ACP biosynthesis, BioC-BioH pathway, malonyl-ACP => pimeloyl-ACP (module M00572, complete in this genome)
1) Malonyl-[acyl-carrier protein] => Malonyl-[acp] methyl ester. S-Adenosyl-L-methionine + Malonyl-[acyl-carrier protein] <=> S-Adenosyl-L-homocysteine + Malonyl-[acp] methyl ester (R09543, EC 2.1.1.197). Catalysed by malonyl-CoA O-methyltransferase: bioC_2 (MSR1_13280).
2) Malonyl-[acp] methyl ester => 3-Ketoglutaryl-[acp] methyl ester. Malonyl-[acp] methyl ester + Malonyl-[acyl-carrier protein] <=> 3-Ketoglutaryl-[acp] methyl ester + CO2 + Acyl-carrier protein (R10115, EC 2.3.1.179, 2.3.1.41). Catalysed by 3-oxoacyl-[acyl-carrier-protein] synthase I: fabF_2 (MSR1_10120); 3-oxoacyl-[acyl-carrier-protein] synthase II: fabF_1 (MSR1_07640), fabF_3 (MSR1_10150).
3) 3-Ketoglutaryl-[acp] methyl ester => 3-Hydroxyglutaryl-[acp] methyl ester. 3-Ketoglutaryl-[acp] methyl ester + NADPH + H+ <=> 3-Hydroxyglutaryl-[acp] methyl ester + NADP+ (R10116, EC 1.1.1.100). Catalysed by 3-oxoacyl-[acyl-carrier protein] reductase: fabG_3 (MSR1_18280), fabG_1 (MSR1_07620), fabG_2 (MSR1_10140), fabG_6 (MSR1_39270).
4) 3-Hydroxyglutaryl-[acp] methyl ester => Enoylglutaryl-[acp] methyl ester. 3-Hydroxyglutaryl-[acp] methyl ester <=> Enoylglutaryl-[acp] methyl ester + H2O (R10117, EC 4.2.1.59). Catalysed by 3-hydroxyacyl-[acyl-carrier-protein] dehydratase: fabZ (MSR1_10630).
5) Enoylglutaryl-[acp] methyl ester => Glutaryl-[acp] methyl ester. Enoylglutaryl-[acp] methyl ester + NADPH + H+ <=> Glutaryl-[acp] methyl ester + NADP+ (R10118, EC 1.3.1.10). Catalysed by enoyl-[acyl-carrier protein] reductase I: fabI_1 (MSR1_32710), fabI_2 (MSR1_39600).
6) Glutaryl-[acp] methyl ester => 3-Ketopimeloyl-[acp] methyl ester. Glutaryl-[acp] methyl ester + Malonyl-[acyl-carrier protein] <=> 3-Ketopimeloyl-[acp] methyl ester + CO2 + Acyl-carrier protein (R10119, EC 2.3.1.179, 2.3.1.41). Catalysed by 3-oxoacyl-[acyl-carrier-protein] synthase I: fabF_2; 3-oxoacyl-[acyl-carrier-protein] synthase II: fabF_1, fabF_3.
7) 3-Ketopimeloyl-[acp] methyl ester => 3-Hydroxypimeloyl-[acp] methyl ester. 3-Ketopimeloyl-[acp] methyl ester + NADPH + H+ <=> 3-Hydroxypimeloyl-[acp] methyl ester + NADP+ (R10120, EC 1.1.1.100). Catalysed by 3-oxoacyl-[acyl-carrier protein] reductase: fabG_3, fabG_1, fabG_2, fabG_6.
8) 3-Hydroxypimeloyl-[acp] methyl ester => Enoylpimeloyl-[acp] methyl ester. 3-Hydroxypimeloyl-[acp] methyl ester <=> Enoylpimeloyl-[acp] methyl ester + H2O (R10121, EC 4.2.1.59). Catalysed by 3-hydroxyacyl-[acyl-carrier-protein] dehydratase: fabZ.
9) Enoylpimeloyl-[acp] methyl ester => Pimeloyl-[acyl-carrier protein] methyl ester. Enoylpimeloyl-[acp] methyl ester + NADPH + H+ <=> Pimeloyl-[acyl-carrier protein] methyl ester + NADP+ (R10122, EC 1.3.1.10). Catalysed by enoyl-[acyl-carrier protein] reductase I: fabI_1, fabI_2.
10) Pimeloyl-[acyl-carrier protein] methyl ester => Pimeloyl-[acyl-carrier protein]. Pimeloyl-[acyl-carrier protein] methyl ester + H2O <=> Pimeloyl-[acyl-carrier protein] + Methanol (R09725, EC 3.1.1.85). Catalysed by pimeloyl-[acyl-carrier protein] methyl ester esterase: bioH (MSR1_13270).

## Biotin biosynthesis, pimeloyl-ACP/CoA => biotin (module M00123, complete in this genome)
1) Pimeloyl-[acyl-carrier protein] => 8-Amino-7-oxononanoate. Pimeloyl-[acyl-carrier protein] + L-Alanine <=> 8-Amino-7-oxononanoate + Acyl-carrier protein + CO2 (R10124, EC 2.3.1.47). Catalysed by 8-amino-7-oxononanoate synthase: bioF (MSR1_13260).
2) New starting compound: Pimeloyl-CoA => 8-Amino-7-oxononanoate. Pimeloyl-CoA + L-Alanine <=> 8-Amino-7-oxononanoate + CoA + CO2 (R03210, EC 2.3.1.47). Catalysed by 8-amino-7-oxononanoate synthase: bioF.
3) 8-Amino-7-oxononanoate => 7,8-Diaminononanoate. S-Adenosyl-L-methionine + 8-Amino-7-oxononanoate <=> S-Adenosyl-4-methylthio-2-oxobutanoate + 7,8-Diaminononanoate (R03231, EC 2.6.1.62). Catalysed by adenosylmethionine---8-amino-7-oxononanoate aminotransferase: bioA_1 (MSR1_13300).
4) 7,8-Diaminononanoate => Dethiobiotin. ATP + 7,8-Diaminononanoate + CO2 <=> ADP + Orthophosphate + Dethiobiotin (R03182, EC 6.3.3.3). Catalysed by dethiobiotin synthetase: bioD (MSR1_13290).
5) Dethiobiotin => Biotin. Dethiobiotin + Sulfur donor + 2 S-Adenosyl-L-methionine + 2 e- + 2 H+ <=> Biotin + 2 L-Methionine + 2 5'-Deoxyadenosine (R01078, EC 2.8.1.6). Catalysed by biotin synthase: bioB (MSR1_13250).

## Further reactions
  8-Amino-7-(carboxyamino)nonanoate => Dethiobiotin. 8-Amino-7-(carboxyamino)nonanoate + ATP <=> Dethiobiotin + ADP + Orthophosphate (R12934, EC 6.3.3.3). Catalysed by dethiobiotin synthetase: bioD.
  Biotin => Biotinyl-5'-AMP. ATP + Biotin <=> Diphosphate + Biotinyl-5'-AMP (R01074, EC 6.3.4.15). Catalysed by BirA family transcriptional regulator, biotin operon repressor / biotin---[acetyl-CoA-carboxylase] ligase: birA (MSR1_09540).
  Biotinyl-5'-AMP => Holo-[carboxylase]. Biotinyl-5'-AMP + Apo-[carboxylase] <=> AMP + Holo-[carboxylase] (R05145, EC 6.3.4.15). Catalysed by BirA family transcriptional regulator, biotin operon repressor / biotin---[acetyl-CoA-carboxylase] ligase: birA.

## Modules complete in this genome
  Biotin biosynthesis, pimeloyl-ACP/CoA => biotin (M00123)
  Pimeloyl-ACP biosynthesis, BioC-BioH pathway, malonyl-ACP => pimeloyl-ACP (M00572)
